Organism: Sorghum bicolor
Source: MapMan bin assignment (PLAZA 5.0)

Genes assigned to this bin (1):
- LOC8077052 (phosphoglycerate kinase, chloroplastic)

MapMan bin: Photosynthesis > calvin cycle > phosphoglycerate kinase
Identifier: 1.2.2
Parent bin: Photosynthesis > calvin cycle
